MapMan bin: Protein biosynthesis > ribosome biogenesis > small ribosomal subunit (SSU) > SSU processome > pre-40S ribosomal subunit nuclear assembly > assembly factor (RRP5)
Species: Petunia axillaris
Database: MapMan bin assignment (PLAZA 5.0)
Identifier: 17.1.3.2.1.9
Parent bin: Protein biosynthesis > ribosome biogenesis > small ribosomal subunit (SSU) > SSU processome > pre-40S ribosomal subunit nuclear assembly

Genes assigned to this bin (1):
- Peaxi162Scf00045g00223
